L-threonine biosynthesis in Sulfurovum lithotrophicum

Class: Amino-acid biosynthesis. Proteins placed by automatic annotation (unreviewed entries).

Sub-pathway: L-threonine from L-aspartate
Step 1 of 5: aspartate kinase (EC 2.7.2.4). Genes: YH65_08940 (A0A7U4M271)
  L-aspartate + ATP = 4-phospho-L-aspartate + ADP [RHEA:23776]
Step 2 of 5: aspartate-semialdehyde dehydrogenase (EC 1.2.1.11). Genes: asd (YH65_03755, A0A7U4M0J7)
  L-aspartate 4-semialdehyde + phosphate + NADP(+) = 4-phospho-L-aspartate + NADPH + H(+) [RHEA:24284]
Step 3 of 5: homoserine dehydrogenase (EC 1.1.1.3). Genes: YH65_09920 (A0A7U4RR91)
  L-homoserine + NADP(+) = L-aspartate 4-semialdehyde + NADPH + H(+) [RHEA:15761]
Step 4 of 5: homoserine kinase (EC 2.7.1.39). Genes: thrB (YH65_02130, A0A7U4LZX7)
  L-homoserine + ATP = O-phospho-L-homoserine + ADP + H(+) [RHEA:13985]
